Pathway: Nucleocytoplasmic transport - Alternaria alternata
KEGG pathway aalt03013
Organism: Alternaria alternata (Eukaryotes > Fungi > Ascomycetes > Dothideomycetes)
The steps and any description are KEGG's general ones. This genome's genes are matched to them by orthology.
Class: Genetic Information Processing > Translation

Genes
* CC77DRAFT_1019098: hypothetical protein [K18723]
* CC77DRAFT_942416: ATP-dependent RNA helicase DBP5 [K18655; EC 5.6.2.7]
* CC77DRAFT_967385: Poly(A)+ RNA export protein [K14298]
* CC77DRAFT_989096: hypothetical protein [K14297]
* CC77DRAFT_1049437: ran GTPase activating protein 1 [K14319]
* CC77DRAFT_940508: ubiquitin-conjugating enzyme E2 1 [K10577]
* CC77DRAFT_1026126: Sec13 protein-like protein [K14004]
* CC77DRAFT_1020734: hypothetical protein [K14301]
* CC77DRAFT_967605: hypothetical protein [K14300]
* CC77DRAFT_981957: nucleoporin seh1 [K14299]
* CC77DRAFT_1028213: hypothetical protein [K25129]
* CC77DRAFT_488624: hypothetical protein [K14306]
* CC77DRAFT_1097301: hypothetical protein [K14308]
* CC77DRAFT_1002249: hypothetical protein [K14310]
* CC77DRAFT_1097231: hypothetical protein [K14311]
* CC77DRAFT_1038469: nucleoporin-domain-containing protein [K14312]
* CC77DRAFT_1047879: NIC-domain-containing protein [K14309]
* CC77DRAFT_967336: hypothetical protein [K14315]
* CC77DRAFT_956312: hypothetical protein [K18725]
* CC77DRAFT_1048583: hypothetical protein [K18724]
* CC77DRAFT_1021568: hypothetical protein [K20724]
* CC77DRAFT_1059110: ARM repeat-containing protein [K15042]
* CC77DRAFT_1022173: ARM repeat-containing protein [K14293]
* CC77DRAFT_940127: ARM repeat-containing protein [K18752]
* CC77DRAFT_1017696: karyopherin [K15436]
* CC77DRAFT_945737: ARM repeat-containing protein [K20221]
* CC77DRAFT_954969: ARM repeat-containing protein [K20222]
* CC77DRAFT_1017146: ARM repeat-containing protein [K20223]
* CC77DRAFT_1019061: ARM repeat-containing protein [K20224]
* CC77DRAFT_1020936: ARM repeat-containing protein [K25201]
* CC77DRAFT_993806: hypothetical protein [K14290]
* CC77DRAFT_942042: Cse1-domain-containing protein [K18423]
* CC77DRAFT_952132: Xpo1-domain-containing protein [K14288]
* CC77DRAFT_928642: ARM repeat-containing protein [K14289]
* CC77DRAFT_1054255: GTP-binding nuclear protein-like protein Ran [K07936]
* CC77DRAFT_983580: elongation factor-1a [K03231]
* CC77DRAFT_1021299: cap binding protein [K12882]
* CC77DRAFT_733946: nuclear cap-binding protein subunit 2 [K12883]
* CC77DRAFT_570364: NMD3-domain-containing protein [K07562]
* CC77DRAFT_935936: RNA-binding domain-containing protein [K12876]
* CC77DRAFT_1067556: Mago nashi protein [K12877]
* CC77DRAFT_1018631: ATP-dependent RNA helicase fal1 [K13025; EC 5.6.2.7]
* CC77DRAFT_1032573: hypothetical protein [K14324]
* CC77DRAFT_1093697: hypothetical protein [K12881]
* CC77DRAFT_1072130: ARM repeat-containing protein [K14327]
* CC77DRAFT_1065592: hypothetical protein [K14284]
* CC77DRAFT_980139: ATP-dependent RNA helicase-like protein sub2 [K12812; EC 5.6.2.7]
* CC77DRAFT_1065571: PWI domain-containing protein [K13171]
* CC77DRAFT_358962: hypothetical protein [K14294]
* CC77DRAFT_1034272: nuclear matrix protein [K12878]
* CC77DRAFT_990433: hypothetical protein [K12879]
* CC77DRAFT_1035985: hypothetical protein [K13174]
* CC77DRAFT_976496: WD40 repeat-like protein [K12880]
